Organism: Massilia violaceinigra. Proteins placed by automatic annotation (unreviewed entries).

Sub-pathway: L-seryl-tRNA(Sec) from L-serine and tRNA(Sec)
Step 1 of 1: serine--tRNA ligase (EC 6.1.1.11). Genes: serS (CR152_28805, A0A2D2DSV0)
  tRNA(Ser) + L-serine + ATP = L-seryl-tRNA(Ser) + AMP + diphosphate + H(+) [RHEA:12292]
  tRNA(Sec) + L-serine + ATP = L-seryl-tRNA(Sec) + AMP + diphosphate + H(+) [RHEA:42580]

Pathway: selenocysteinyl-tRNA(Sec) biosynthesis (aminoacyl-trna biosynthesis) in Massilia violaceinigra.
